Organism: Miscanthus sinensis
Source: MsinensisCyc enzyme list, placed on PMN pathways by enzyme name (computationally predicted pathway/genome database)

Reactions in order:
1. a (5Z)-alkan-5-enoyl-CoA + dioxygen => a (2E,5Z)-alka-2,5-dienoyl-CoA + hydrogen peroxide (EC 1.3.3.6)
   enzyme: fatty-acyl coenzyme A oxidase, encoded by MisinT046800, Misin19G005700, Misin19G052000, Misin19G052200
2. a (2E,5Z)-alka-2,5-dienoyl-CoA <=> a (3E,5Z)-alka-3,5-dienoyl-CoA (EC 5.3.3.8)
   no enzyme is linked to this step in the database
3. a (3E,5Z)-alka-3,5-dienoyl-CoA => a (2E,4E)-2,4-dienoyl-CoA (EC 5.3.3.21)
   enzyme: Delta3,5-Delta2,4-dienoyl-CoA isomerase, encoded by Misin05G407700, Misin17G182800, Misin06G374700
4. a (2E,4E)-2,4-dienoyl-CoA + NADPH => a (3E)-3-enoyl-CoA + NADP+ (EC 1.3.1.34)
   no enzyme is linked to this step in the database
5. a (3E)-3-enoyl-CoA <=> a (2E)-2-enoyl-CoA (EC 5.3.3.8)
   enzyme: enoyl-CoA isomerase, encoded by Misin16G203600, Misin05G027800, Misin08G118300, Misin05G027700, Misin05G028000, Misin05G150900, Misin06G141500, Misin17G210200, Misin17G101900, Misin06G014300, Misin18G149200, Misin18G149300, Misin16G126400, Misin07G116500

Genes (21): MisinT046800, Misin19G005700, Misin19G052000, Misin19G052200, Misin05G407700, Misin17G182800, Misin06G374700, Misin16G203600, Misin05G027800, Misin08G118300, Misin05G027700, Misin05G028000, Misin05G150900, Misin06G141500, Misin17G210200, Misin17G101900, Misin06G014300, Misin18G149200, Misin18G149300, Misin16G126400, Misin07G116500

Pathway name: fatty acid beta-oxidation V (unsaturated, odd number, di-isomerase-dependent)

Identifier: PWY-6837
Pathway class: Fatty Acid Degradation
Linked pathways: a (2E)-2-enoyl-CoA -> fatty acid β-oxidation (peroxisome); a (5Z)-alkan-5-enoyl-CoA -> fatty acid β-oxidation (peroxisome)
Evidence in the reference record: computational

Summary (from the reference record of this pathway):
This is an alternative degradation route of fatty acids with cis-double bonds on odd-number carbons, for example, oleate, that was proposed after the identification of a delta3,5-delta2,4-dienoyl-CoA isomerase from yeast [PMID 10455114]. The physiological role of the yeast DCI1 however remains unclear since yeast mutants with a deletion in DCI1 showed no deficiency in utilization of oleate [PMID 10455114]. Later, this pathway was thought to be present in Arabidopsis based on the identification of the Arabidopsis DCI1 [PMID 16040662, 17434787]. No genetics data are available for the Arabidopsis DCI1 thus its physiological role in fatty acid degradation is still unclear. In this pathway, unsaturated fatty acids with cis-double bonds on odd-number carbons (i.e. a double bond on the 9th position in the case of oleate) are converted to cis-5-enoyl-CoA after two rounds of core beta oxidation cycle. Instead of continuing for another round of core beta-oxidation cycle which would yield cis-3-enoyl-CoA to enter fatty acid β-oxidation III (unsaturated, odd number), cis-5-enoyl-CoA once being oxidized to trans-2,cis-5-dienoyl-CoA exits the core beta oxidation. It is converted to trans-3,cis-5-dienoyl-CoA by delta3,delta2-enoyl-CoA isomerase. Trans-3,cis-5-dienoyl-CoA is then converted by the di-isomerase delta3,5-delta2,4-dienoyl-CoA isomerase to trans-2,trans-4-dienoyl-CoA. The latter is further converted to trans-3-enoyl-CoA by 2,4-dienoyl-CoA reductase. Finally, trans-3-enoyl-CoA is converted to trans-2-enoyl-CoA to reenter core beta oxidation for complete degradation.
